Organism: Candidatus Afipia apatlaquensis. Proteins placed by automatic annotation (unreviewed entries).

Sub-pathway: sirohydrochlorin from precorrin-2
Step 1 of 1: precorrin-2 dehydrogenase (EC 1.3.1.76). Genes: cobA (G4V63_17850, A0A7C9RGN3)
  precorrin-2 + NAD(+) = sirohydrochlorin + NADH + 2 H(+) [RHEA:15613]

Pathway: siroheme biosynthesis (porphyrin-containing compound metabolism) in Candidatus Afipia apatlaquensis.
